Exopolysaccharide biosynthesis - Atopobium sp. oral taxon 416
KEGG pathway atb00543
Organism: Atopobium sp. oral taxon 416 (Prokaryotes > Bacteria > Actinomycetota > Atopobium)
The steps and any description are KEGG's general ones. This genome's genes are matched to them by orthology.
Class: Metabolism > Glycan biosynthesis and metabolism

## Genes
J4859_08120: undecaprenyl/decaprenyl-phosphate alpha-N-acetylglucosaminyl 1-phosphate transferase [K02851; EC 2.7.8.33, 2.7.8.35]
cysE (J4859_07115): serine O-acetyltransferase [K00640; EC 2.3.1.30]
